Organism: Algoriphagus locisalis. Proteins placed by automatic annotation (unreviewed entries).

Sub-pathway: D-alanine from L-alanine
Step 1 of 1: alanine racemase (EC 5.1.1.1). Genes: SAMN04489724_3774 (A0A1I7D8V0), SAMN04489724_3944 (A0A1I7DDY4)
  L-alanine = D-alanine [RHEA:20249]

Pathway: D-alanine biosynthesis (amino-acid biosynthesis) in Algoriphagus locisalis.
